Carbohydrate metabolism > gluconeogenesis
Acer truncatum, MapMan bin assignment (PLAZA 5.0)

Identifier: 3.10
Parent bin: Carbohydrate metabolism
Child terms with annotated genes: Carbohydrate metabolism > gluconeogenesis > phosphoenolpyruvate carboxykinase (3); Carbohydrate metabolism > gluconeogenesis > pyruvate orthophosphate dikinase activity (2); Carbohydrate metabolism > gluconeogenesis > cytosolic fructose-1,6-bisphosphatase (1)

Carbohydrate metabolism > gluconeogenesis > phosphoenolpyruvate carboxykinase (3):
Atru.chr3.1128, Atru.chr3.1137, Atru.chr13.935

Carbohydrate metabolism > gluconeogenesis > pyruvate orthophosphate dikinase activity (2):
- Atru.chr10.2145
- Atru.chr4.2704

Carbohydrate metabolism > gluconeogenesis > cytosolic fructose-1,6-bisphosphatase (1):
- Atru.chr13.2152
